699240.12 (emmamglass/PATHGENN): Phenylalanine, tyrosine and tryptophan biosynthesis
Organism: Candidatus Lachnocurva vaginae
13 reactions and 10 genes.
The model file names no subsystems; reactions are grouped by the subsystem or pathway that their identifiers have in BiGG, VMH, KEGG or MetaCyc, so a group may be only a fragment of its pathway.
Identifiers like daa:AKL17_1428 are KEGG genes, often of other species, which seem to stand in for this genome's matching genes.

reaction | equation | compartment | EC | gene rule | PMID
rxn38274_c: ANPRT | Anthranilate + PRPP -> PPi + N-5-phosphoribosyl-anthranilate + H+ | cytosol | 2.4.2.18 | daa:AKL17_1428 | -
rxn37694_c: L-arogenate:2-oxoglutarate aminotransferase | Oxaloacetate + Pretyrosine <-> Prephenate + L-Aspartate | cytosol | 2.6.1.57, 2.6.1.78 | mdv:C5Q96_00430 | -
rxn33346_c: Prephenate Dehydratase | H+ + Prephenate -> H2O + CO2 + Phenylpyruvate | cytosol | 4.2.1.51, 4.2.1.91 | ipo:Ilyop_1568 | -
rxn38710_c: ATP:shikimate 3-phosphotransferase | Shikimate + ATP <-> ADP + H+ + 3-phosphoshikimate | cytosol | 2.7.1.71 | sul:SYO3AOP1_0528 | -
rxn33166_c: 3-Phosphoshikimate 1-Carboxyvinyltransferase | 3-phosphoshikimate + Phosphoenolpyruvate -> 5-O--1-Carboxyvinyl-3-phosphoshikimate + Phosphate | cytosol | 2.5.1.19 | bhan:CGC63_06335 | -
rxn32460_c: Chorismate Synthase | 5-O--1-Carboxyvinyl-3-phosphoshikimate -> Phosphate + Chorismate | cytosol | 4.2.3.5 | hsd:SD1D_0714 | -
rxn33299_c: Chorismate Mutase | Chorismate -> Prephenate | cytosol | 5.4.99.5 | med:MELS_1601 or jar:G7057_06415 | -
rxn04662_c: shikimate:NAD+ 3-oxidoreductase | NAD + Shikimate <-> 3-Dehydroshikimate + NADH + H+ | cytosol | 1.1.1.-, 1.1.1.282 | pxv:FXF36_13400 | -
rxn27110_c: Shikimate 5-Dehydrogenase | NADP + Shikimate <-> NADPH + H+ + 3-Dehydroshikimate | cytosol | 1.1.1.25, 1.1.1.282 | pxv:FXF36_13400 | -
rxn04661_c: L-quinate:NADP+ 3-oxidoreductase | Quinate + NADP <-> 5-Dehydroquinate + NADPH + H+ | cytosol | 1.1.1.282 | pxv:FXF36_13400 | -
rxn01363_c: L-Quinate:Nad+ 3-Oxidoreductase | Quinate + NAD <-> 5-Dehydroquinate + NADH + H+ | cytosol | 1.1.1.24, 1.1.1.282 | pxv:FXF36_13400 | -
rxn32559_c: 3-Dehydroquinate-Synthase-Rxn.D | DAHP -> Phosphate + 5-Dehydroquinate | cytosol | 4.2.3.4 | hsd:SD1D_1159 | -
rxn19253_c: L-Arogenate hydro-lyase (decarboxylating) | H+ + Pretyrosine -> H2O + CO2 + L-Phenylalanine | cytosol | 4.2.1.51, 4.2.1.91 | ipo:Ilyop_1568 | -